# Bub1
Organism: Mus musculus (translated from human by orthology)
Modification: phosphorylation
Evidence: text mining, prediction, high-throughput screens or automatic expansion of pathway diagrams; not curated as such by hand; the effect may be indirect

Proteins and sites reported downstream:
- Lig1: Thr195 [PhosphoNetworks]
- Mdm2: Ser163 [PhosphoNetworks]
- Ncl: Ser28 [PhosphoNetworks]; Ser34 [PhosphoNetworks]; Ser145 [PhosphoNetworks]; Ser189 [PhosphoNetworks]; Ser212 [PhosphoNetworks]; Ser303 [PhosphoNetworks]; Thr499 [PhosphoNetworks]; Ser577 [PhosphoNetworks]; Ser616 [PhosphoNetworks]
- Noc2l: Ser26 [PhosphoNetworks]; Ser28 [PhosphoNetworks]; Ser30 [PhosphoNetworks]; Ser69 [PhosphoNetworks]; Ser674 [PhosphoNetworks]; Ser679 [PhosphoNetworks]
- Nup35: Ser15 [PhosphoNetworks]
- Paxbp1: Ser16 [PhosphoNetworks]; Ser160 [PhosphoNetworks]; Ser193 [PhosphoNetworks]
- Phax: Ser68 [PhosphoNetworks]
- Ppp1r8: Thr161 [PhosphoNetworks]; Ser204 [PhosphoNetworks]
- Ppp2r5d: Ser566 [PhosphoNetworks]
- Smarca4: Ser657 [PhosphoNetworks]; Ser662 [PhosphoNetworks]; Ser699 [PhosphoNetworks]; Ser1536 [PhosphoNetworks]; Ser1541 [PhosphoNetworks]; Ser1552 [PhosphoNetworks]; Ser1597 [PhosphoNetworks]; Ser1610 [PhosphoNetworks]
- Stat3: Ser727 [REACH; PMID 34852826]
- Tp53: Ser37 [Sparser; PMID 22852086]
- Xrcc1: Ser410 [PhosphoNetworks]; Thr487 [PhosphoNetworks]; Ser524 [PhosphoNetworks]